(R)-pantothenate biosynthesis in Streptococcus suis BM407

Class: Cofactor biosynthesis. Proteins placed by automatic annotation (unreviewed entries).

Sub-pathway: (R)-pantoate from 3-methyl-2-oxobutanoate
Step 2 of 2: 2-dehydropantoate 2-reductase (EC 1.1.1.169). Genes: SSUBM407_0632 (A0A0H3MU64)
  (R)-pantoate + NADP(+) = 2-dehydropantoate + NADPH + H(+) [RHEA:16233]
